AGORA2 Mycobacterium tuberculosis variant pinnipedii MP2: Tyrosine metabolism
Organism: Mycobacterium tuberculosis variant pinnipedii MP2
5 reactions and 5 genes.
Reactions are grouped by the subsystem they have in other AGORA2 strains.

- 5-Carboxy-2-oxohept-3-enedioate + H+ -> 2-Hydroxyhepta-2-4-dienedioate + CO2 in the cytoplasm. 5 carboxy 2 oxohept 3 enedioate decarboxylation (EC 4.1.1.68), encoded by Mycobacterium_tuberculosis_variant_pinnipedii_MP2__.RAST.CDS.960.
- 2-Hydroxyhepta-2-4-dienedioate <-> 2-Oxohept-3-ene-1,7-dioate in the cytoplasm. 2-hydroxyhepta-2,4-diene-1,7-dioate isomerase (EC 4.1.1.68), encoded by Mycobacterium_tuberculosis_variant_pinnipedii_MP2__.RAST.CDS.960.
- L-Arogenate + NAD+ <-> CO2 + NADH + L-tyrosine in the cytoplasm. Arogenate dehydrogenase (NAD+) (EC 1.3.1.43), encoded by Mycobacterium_tuberculosis_variant_pinnipedii_MP2__.RAST.CDS.3698.
- L-Arogenate + NADP+ <-> CO2 + NADPH + L-tyrosine in the cytoplasm. Arogenate dehydrogenase (NADP+) (EC 1.3.1.78), encoded by Mycobacterium_tuberculosis_variant_pinnipedii_MP2__.RAST.CDS.3698.
- 2-Oxoglutarate + L-tyrosine <-> 3-(4-hydroxyphenyl)pyruvate + L-glutamate in the cytoplasm. Tyrosine Transaminase (EC 2.6.1.1, 2.6.1.5, 2.6.1.57, 2.6.1.9), encoded by Mycobacterium_tuberculosis_variant_pinnipedii_MP2__.RAST.CDS.1118 or (Mycobacterium_tuberculosis_variant_pinnipedii_MP2__.RAST.CDS.1718 and Mycobacterium_tuberculosis_variant_pinnipedii_MP2__.RAST.CDS.3718).

Genes: Mycobacterium_tuberculosis_variant_pinnipedii_MP2__.RAST.CDS.960, Mycobacterium_tuberculosis_variant_pinnipedii_MP2__.RAST.CDS.3698, Mycobacterium_tuberculosis_variant_pinnipedii_MP2__.RAST.CDS.1118, Mycobacterium_tuberculosis_variant_pinnipedii_MP2__.RAST.CDS.1718, Mycobacterium_tuberculosis_variant_pinnipedii_MP2__.RAST.CDS.3718